# Various types of N-glycan biosynthesis - Monopterus albus (swamp eel)
KEGG pathway malb00513
Organism: Monopterus albus (swamp eel) (Eukaryotes > Animals > Fishes > other Teleostei)
Projected from a reference pathway through KEGG orthologs, so not all of it need apply to this organism.
Class: Metabolism > Glycan biosynthesis and metabolism

Reactions
- (Glc)3 (GlcNAc)2 (Man)9 (PP-Dol)1 + Protein asparagine => Dolichyl diphosphate + (Glc)3 (GlcNAc)2 (Man)9 (Asn)1. Protein asparagine + G00008 <=> Dolichyl diphosphate + G00009 (R05976, EC 2.4.99.18). Catalysed by dolichyl-diphosphooligosaccharide---protein glycosyltransferase subunit 4: ost4 (109962167); dolichyl-diphosphooligosaccharide---protein glycosyltransferase: 109958792, stt3b (109963868), stt3a (109972881); dolichyl-diphosphooligosaccharide---protein glycosyltransferase subunit 1 (ribophorin I): rpn1 (109956273); dolichyl-diphosphooligosaccharide---protein glycosyltransferase subunit 2 (ribophorin II): rpn2 (109956151); dolichyl-diphosphooligosaccharide---protein glycosyltransferase subunit DAD1/OST2: dad1 (109962660); dolichyl-diphosphooligosaccharide---protein glycosyltransferase subunit DDOST/WBP1: ddost (109967139); dolichyl-diphosphooligosaccharide---protein glycosyltransferase subunit MAGT1/TUSC3: 109957606, tusc3 (109970700); oligosaccharyltransferase complex subunit OSTC: ostc (109974266); transmembrane protein 258: tmem258 (109971266); dolichyl-diphosphooligosaccharide--protein glycosyltransferase subunit KCP2: krtcap2 (109964139).
- (GlcNAc)2 (Man)9 (Asn)1 => (GlcNAc)2 (Man)8 (Asn)1. H2O + G00011 <=> D-Mannose + G10694 (R06722, EC 3.2.1.209). Catalysed by endoplasmic reticulum Man9GlcNAc2 1,2-alpha-mannosidase: man1b1b (109959672), man1b1a (109968690).
- (GlcNAc)2 (Man)8 (Asn)1 => (GlcNAc)2 (Man)5 (Asn)1. G10694 + 3 H2O <=> G00012 + 3 D-Mannose (R12479, EC 3.2.1.113). Catalysed by mannosyl-oligosaccharide alpha-1,2-mannosidase: 109954665, man1a1 (109968853), man1a2 (109969891).
- (GlcNAc)2 (Man)5 (Asn)1 => (GlcNAc)3 (Man)5 (Asn)1. UDP-N-acetyl-D-glucosamine + G00012 <=> UDP + G00013 (R05983, EC 2.4.1.101). Catalysed by alpha-1,3-mannosyl-glycoprotein beta-1,2-N-acetylglucosaminyltransferase: mgat1b (109952031), mgat1a (109974714).
- (GlcNAc)3 (Man)5 (Asn)1 => (GlcNAc)3 (Man)3 (Asn)1. G00013 + 2 H2O <=> G00014 + 2 alpha-D-Mannose (R05984, EC 3.2.1.114). Catalysed by alpha-mannosidase II: man2a2 (109968742), man2a1 (109973112).
- (GlcNAc)3 (Man)3 (Asn)1 => (GlcNAc)4 (Man)3 (Asn)1. UDP-N-acetyl-D-glucosamine + G00014 <=> UDP + G00015 (R05985, EC 2.4.1.143). Catalysed by alpha-1,6-mannosyl-glycoprotein beta-1,2-N-acetylglucosaminyltransferase: mgat2 (109962268), 109969812.
- (GlcNAc)4 (Man)3 (Asn)1 => Core fucose. GDP-L-fucose + G00015 <=> GDP + Core fucose (R05988, EC 2.4.1.68). Catalysed by glycoprotein 6-alpha-L-fucosyltransferase: fut8b (109962326).
- Core fucose => (Gal)2 (GlcNAc)4 (LFuc)1 (Man)3 (Asn)1. 2 UDP-D-galactose + Core fucose <=> 2 UDP + G00017 (R05989, EC 2.4.1.38). Catalysed by beta-1,4-galactosyltransferase 1: 109963721; beta-1,4-galactosyltransferase 2: b4galt2 (109955445); beta-1,4-galactosyltransferase 3: 109952194, b4galt3 (109972105).
- (GlcNAc)3 (Man)3 (Asn)1 => (GlcNAc)3 (LFuc)1 (Man)3 (Asn)1. GDP-L-fucose + G00014 <=> GDP + G10770 (R09319, EC 2.4.1.68). Catalysed by glycoprotein 6-alpha-L-fucosyltransferase: fut8b.
- (Gal)1 (GlcNAc)3 (LFuc)1 (Man)3 (Asn)1 => (Gal)1 (GlcNAc)2 (LFuc)1 (Man)3 (Asn)1. G13057 + H2O <=> N-Acetyl-D-glucosamine + G13058 (R09323, EC 3.2.1.52). Catalysed by hexosaminidase: hexd (109972834).
- UDP-N-acetyl-D-glucosamine + N-Acetyl-D-glucosaminyldiphosphodolichol <=> UDP + N,N'-Chitobiosyldiphosphodolichol (R05970, EC 2.4.1.141). Catalysed by beta-1,4-N-acetylglucosaminyltransferase: zgc:92907 (109958013), alg13 (109971824); beta-1,4-N-acetylglucosaminyltransferase: alg14 (109965169).
- GDP-D-mannose + N,N'-Chitobiosyldiphosphodolichol <=> GDP + G00003 (R05972, EC 2.4.1.142). Catalysed by beta-1,4-mannosyltransferase: alg1 (109962851).
- GDP-D-mannose + G00003 <=> GDP + G00004 (R05973, EC 2.4.1.132). Catalysed by alpha-1,3/alpha-1,6-mannosyltransferase: alg2 (109964158).
- UDP-N-acetyl-D-glucosamine + G00015 <=> UDP + G00020 (R05987, EC 2.4.1.145). Catalysed by alpha-1,3-mannosylglycoprotein beta-1,4-N-acetylglucosaminyltransferase A/B: mgat4b (109956731), mgat4a (109965372), 109966438.
- G00005 + GDP-D-mannose <=> G10526 + GDP (R06127, EC 2.4.1.131). Catalysed by alpha-1,2-mannosyltransferase: alg11 (109955804), 109972602.
- G10526 + GDP-D-mannose <=> G00006 + GDP (R06128, EC 2.4.1.131). Catalysed by alpha-1,2-mannosyltransferase: alg11, 109972602.
- GDP-D-mannose + G00004 <=> GDP + G00005 (R06238, EC 2.4.1.257). Catalysed by alpha-1,3/alpha-1,6-mannosyltransferase: alg2.
- Dolichyl phosphate D-mannose + G00006 <=> Dolichyl phosphate + G10595 (R06258, EC 2.4.1.258). Catalysed by alpha-1,3-mannosyltransferase: alg3 (109957667).
- Dolichyl phosphate D-mannose + G10596 <=> Dolichyl phosphate + G10597 (R06260, EC 2.4.1.260). Catalysed by alpha-1,6-mannosyltransferase: alg12 (109960949).
- Dolichyl phosphate D-mannose + G10597 <=> Dolichyl phosphate + G00007 (R06261, EC 2.4.1.261). Catalysed by alpha-1,2-mannosyltransferase: alg9 (109959297).

Interactions and regulation (reference wiring, genes placed by orthology)
- man1b1b/man1b1a is linked to man1a1/man1a2/109954665 [MAN1A_C] (relation type not given).
- man1a1/man1a2/109954665 [MAN1A_C] is linked to mgat1b/mgat1a (relation type not given).
- mgat1b/mgat1a is linked to man2a2/man2a1 (relation type not given).
- man2a2/man2a1 is linked to mgat2/109969812 [MGAT2] (relation type not given).

Other genes on the map
- st3gal3b (109969271): CMP-N-acetylneuraminate-beta-1,4-galactoside alpha-2,3-sialyltransferase isoform X1 [K00781; EC 2.4.3.6]
- b4galnt3b (109967709): beta-1,4-N-acetylgalactosaminyltransferase 3-like [K09656; EC 2.4.1.244]
- b4galnt4a (109973574): LOW QUALITY PROTEIN: N-acetyl-beta-glucosaminyl-glycoprotein 4-beta-N-acetylgalactosaminyltransferase 1-like [K09657; EC 2.4.1.244]
- hexb (109967774): beta-hexosaminidase subunit beta isoform X1 [K12373; EC 3.2.1.52]
- 109956382: alpha-1,3-mannosyl-glycoprotein 4-beta-N-acetylglucosaminyltransferase C-like [K13748; EC 2.4.1.201, 2.4.1.145]
- mgat4c (109956477): alpha-1,3-mannosyl-glycoprotein 4-beta-N-acetylglucosaminyltransferase C isoform X1 [K13748; EC 2.4.1.201, 2.4.1.145]
- 109969969: alpha-1,3-mannosyl-glycoprotein 4-beta-N-acetylglucosaminyltransferase C-like [K13748; EC 2.4.1.201, 2.4.1.145]

Modules complete in this genome
- N-glycosylation by oligosaccharyltransferase (M00072)
